Steroid biosynthesis - Eumetopias jubatus (Steller sea lion)
KEGG pathway eju00100
Organism: Eumetopias jubatus (Steller sea lion) (Eukaryotes > Animals > Mammals > Carnivora)
The steps and any description are KEGG's general ones. This genome's genes are matched to them by orthology.
Class: Metabolism > Lipid metabolism

[Cholesterol biosynthesis, FPP => cholesterol (module M00101, complete in this genome)]
1. trans,trans-Farnesyl diphosphate => Presqualene diphosphate. 2 trans,trans-Farnesyl diphosphate <=> Diphosphate + Presqualene diphosphate (R00702, EC 2.5.1.21). Catalysed by farnesyl-diphosphate farnesyltransferase: FDFT1 (114217460).
2. Presqualene diphosphate => Squalene. Presqualene diphosphate + NADPH + H+ <=> Diphosphate + Squalene + NADP+ (R02872, EC 2.5.1.21). Catalysed by farnesyl-diphosphate farnesyltransferase: FDFT1.
3. Squalene => (S)-2,3-Epoxysqualene. Squalene + Oxygen + [Reduced NADPH---hemoprotein reductase] <=> (S)-2,3-Epoxysqualene + [Oxidized NADPH---hemoprotein reductase] + H2O (R02874, EC 1.14.14.17). Catalysed by squalene monooxygenase: SQLE (114211101).
4. (S)-2,3-Epoxysqualene <=> Lanosterol (R03199, EC 5.4.99.7). Catalysed by lanosterol synthase: LSS (114201843).
5. Lanosterol => 4,4-Dimethyl-5alpha-cholesta-8,14,24-trien-3beta-ol. Lanosterol + 3 [Reduced NADPH---hemoprotein reductase] + 3 Oxygen <=> 4,4-Dimethyl-5alpha-cholesta-8,14,24-trien-3beta-ol + Formate + 3 [Oxidized NADPH---hemoprotein reductase] + 4 H2O (R05640, EC 1.14.14.154). Catalysed by sterol 14alpha-demethylase: CYP51A1 (114221218).
6. 4,4-Dimethyl-5alpha-cholesta-8,14,24-trien-3beta-ol => 14-Demethyllanosterol. 14-Demethyllanosterol + NADP+ <=> 4,4-Dimethyl-5alpha-cholesta-8,14,24-trien-3beta-ol + NADPH + H+ (R05639, EC 1.3.1.70). Catalysed by Delta14-sterol reductase: TM7SF2 (114220193); Delta14-sterol reductase (lamin-B receptor): LBR (114215496).
7. 14-Demethyllanosterol => 4alpha-Methylzymosterol-4-carboxylate. 14-Demethyllanosterol + 6 Ferrocytochrome b5 + 3 Oxygen + 6 H+ <=> 4alpha-Methylzymosterol-4-carboxylate + 6 Ferricytochrome b5 + 4 H2O (R07509, EC 1.14.18.9). Catalysed by methylsterol monooxygenase: MSMO1 (114210190), 114211920.
8. 4alpha-Methylzymosterol-4-carboxylate => 3-Keto-4-methylzymosterol. 4alpha-Methylzymosterol-4-carboxylate + NADP+ <=> 3-Keto-4-methylzymosterol + NADPH + H+ + CO2 (R07494, EC 1.1.1.170). Catalysed by sterol-4alpha-carboxylate 3-dehydrogenase (decarboxylating): NSDHL (114200013).
9. 3-Keto-4-methylzymosterol => 4alpha-Methylzymosterol. 3-Keto-4-methylzymosterol + NADPH + H+ <=> 4alpha-Methylzymosterol + NADP+ (R07495, EC 1.1.1.270). Catalysed by 17beta-estradiol 17-dehydrogenase / 3beta-hydroxysteroid 3-dehydrogenase: HSD17B7 (114210516).
10. 4alpha-Methylzymosterol => 4alpha-Carboxy-5alpha-cholesta-8,24-dien-3beta-ol. 4alpha-Methylzymosterol + 6 Ferrocytochrome b5 + 3 Oxygen + 6 H+ <=> 4alpha-Carboxy-5alpha-cholesta-8,24-dien-3beta-ol + 6 Ferricytochrome b5 + 4 H2O (R12403, EC 1.14.18.9). Catalysed by methylsterol monooxygenase: MSMO1, 114211920.
11. 4alpha-Carboxy-5alpha-cholesta-8,24-dien-3beta-ol => Zymosterone. 4alpha-Carboxy-5alpha-cholesta-8,24-dien-3beta-ol + NADP+ <=> Zymosterone + NADPH + H+ + CO2 (R12404, EC 1.1.1.170). Catalysed by sterol-4alpha-carboxylate 3-dehydrogenase (decarboxylating): NSDHL.
12. Zymosterone => Zymosterol. Zymosterone + NADPH + H+ <=> Zymosterol + NADP+ (R12405, EC 1.1.1.270). Catalysed by 17beta-estradiol 17-dehydrogenase / 3beta-hydroxysteroid 3-dehydrogenase: HSD17B7.
13. Zymosterol <=> 5alpha-Cholest-8-en-3beta-ol. Zymosterol + NADPH + H+ <=> 5alpha-Cholest-8-en-3beta-ol + NADP+ (R07498, EC 1.3.1.72). Catalysed by Delta24-sterol reductase: DHCR24 (114212110).
14. 5alpha-Cholest-8-en-3beta-ol => Lathosterol. Lathosterol <=> 5alpha-Cholest-8-en-3beta-ol (R03353, EC 5.3.3.5). Catalysed by cholestenol Delta-isomerase: EBP (114216853).
15. Lathosterol => 7-Dehydrocholesterol. Lathosterol + 2 Ferrocytochrome b5 + Oxygen + 2 H+ <=> 7-Dehydrocholesterol + 2 Ferricytochrome b5 + 2 H2O (R07215, EC 1.14.19.20). Catalysed by Delta7-sterol 5-desaturase: SC5D (114226005).
16. 7-Dehydrocholesterol => Cholesterol. Cholesterol + NAD+ <=> 7-Dehydrocholesterol + NADH + H+ (R01451, EC 1.3.1.21). Catalysed by 7-dehydrocholesterol reductase: DHCR7 (114220354). Alternatively: Cholesterol + NADP+ <=> 7-Dehydrocholesterol + NADPH + H+ (R01456, EC 1.3.1.21). Catalysed by 7-dehydrocholesterol reductase: DHCR7.

[Cholecalciferol biosynthesis (module M00103, complete in this genome)]
1. 7-Dehydrocholesterol => Vitamin D3. 7-Dehydrocholesterol + hn <=> Vitamin D3 (R03311). Non-enzymatic.
2. Vitamin D3 => Calcidiol. Calcidiol + [Oxidized NADPH---hemoprotein reductase] + H2O <=> Vitamin D3 + [Reduced NADPH---hemoprotein reductase] + Oxygen (R03611, EC 1.14.14.24). Catalysed by vitamin D 25-hydroxylase: CYP2R1 (114219310).
3. Calcidiol => Calcitriol. Calcidiol + 2 Reduced adrenal ferredoxin + 2 H+ + Oxygen <=> Calcitriol + Oxidized adrenal ferredoxin + H2O (R03610, EC 1.14.15.18). Catalysed by calcidiol 1-monooxygenase (25-hydroxyvitamin D3 1alpha-hydroxylase): CYP27B1 (114215050).

[Further reactions]
  Obtusifoliol => 4alpha-Methyl-5alpha-ergosta-8,14,24(28)-trien-3beta-ol. Obtusifoliol + 3 [Reduced NADPH---hemoprotein reductase] + 3 Oxygen <=> 4alpha-Methyl-5alpha-ergosta-8,14,24(28)-trien-3beta-ol + Formate + 3 [Oxidized NADPH---hemoprotein reductase] + 4 H2O (R05731, EC 1.14.14.154). Catalysed by sterol 14alpha-demethylase: CYP51A1.
  4alpha-Methyl-5alpha-ergosta-8,14,24(28)-trien-3beta-ol => 4alpha-Methylfecosterol. 4alpha-Methyl-5alpha-ergosta-8,14,24(28)-trien-3beta-ol + NADPH + H+ <=> 4alpha-Methylfecosterol + NADP+ (R07483, EC 1.3.1.70). Catalysed by Delta14-sterol reductase: TM7SF2.
  4alpha-Methylfecosterol <=> 24-Methylenelophenol (R07484, EC 5.3.3.5). Catalysed by cholestenol Delta-isomerase: EBP.
  Delta7-Avenasterol => 5-Dehydroavenasterol. Delta7-Avenasterol + 2 Ferrocytochrome b5 + Oxygen + 2 H+ <=> 5-Dehydroavenasterol + 2 Ferricytochrome b5 + 2 H2O (R07486, EC 1.14.19.20). Catalysed by Delta7-sterol 5-desaturase: SC5D.
  5-Dehydroavenasterol <=> Isofucosterol (R07487, EC 1.3.1.21). Catalysed by 7-dehydrocholesterol reductase: DHCR7.
  Isofucosterol => beta-Sitosterol. Isofucosterol + NADPH + H+ <=> beta-Sitosterol + NADP+ (R07488, EC 1.3.1.-). Catalysed by Delta24-sterol reductase: DHCR24.
  Episterol => 5-Dehydroepisterol. Episterol + 2 Ferrocytochrome b5 + Oxygen + 2 H+ <=> 5-Dehydroepisterol + 2 Ferricytochrome b5 + 2 H2O (R07491, EC 1.14.19.20). Catalysed by Delta7-sterol 5-desaturase: SC5D.
  5-Dehydroepisterol <=> 24-Methylenecholesterol (R07492, EC 1.3.1.21). Catalysed by 7-dehydrocholesterol reductase: DHCR7.
  24-Methylenecholesterol => Campesterol. 24-Methylenecholesterol + NADPH + H+ <=> Campesterol + NADP+ (R07493, EC 1.3.1.-). Catalysed by Delta24-sterol reductase: DHCR24.
  Episterol => 5,7,24(28)-Ergostatrienol. Episterol + 2 Ferrocytochrome b5 + Oxygen + 2 H+ <=> 5,7,24(28)-Ergostatrienol + 2 Ferricytochrome b5 + 2 H2O (R07505). Catalysed by Delta7-sterol 5-desaturase: SC5D.
  24-Methylenecholesterol => 24-epi-Campesterol. 24-Methylenecholesterol + NADPH + H+ <=> 24-epi-Campesterol + NADP+ (R11096, EC 1.3.1.-). Catalysed by Delta24-sterol reductase: DHCR24.
  Lanosterol <=> 24,25-Dihydrolanosterol. Lanosterol + NADPH + H+ <=> 24,25-Dihydrolanosterol + NADP+ (R03689, EC 1.3.1.72). Catalysed by Delta24-sterol reductase: DHCR24.
  Lanosterol => 4,4-Dimethyl-5alpha-cholesta-8,14,24-trien-3beta-ol. Lanosterol + 6 Reduced ferredoxin + 6 H+ + 3 Oxygen <=> 4,4-Dimethyl-5alpha-cholesta-8,14,24-trien-3beta-ol + Formate + 6 Oxidized ferredoxin + 4 H2O (R12323, EC 1.14.15.36). Catalysed by sterol 14alpha-demethylase: CYP51A1.
  14-Demethyllanosterol <=> 4,4-Dimethyl-5alpha-cholesta-8-en-3beta-ol. 14-Demethyllanosterol + NADPH + H+ <=> 4,4-Dimethyl-5alpha-cholesta-8-en-3beta-ol + NADP+ (R07499, EC 1.3.1.72). Catalysed by Delta24-sterol reductase: DHCR24.
  Zymosterol <=> 5alpha-Cholesta-7,24-dien-3beta-ol (R04804, EC 5.3.3.5). Catalysed by cholestenol Delta-isomerase: EBP.
  7-Dehydrodesmosterol <=> 7-Dehydrocholesterol. 7-Dehydrodesmosterol + NADPH + H+ <=> 7-Dehydrocholesterol + NADP+ (R07507, EC 1.3.1.72). Catalysed by Delta24-sterol reductase: DHCR24.
  Lathosterol <=> 5alpha-Cholesta-7,24-dien-3beta-ol. Lathosterol + NADP+ <=> 5alpha-Cholesta-7,24-dien-3beta-ol + NADPH + H+ (R05703, EC 1.3.1.72). Catalysed by Delta24-sterol reductase: DHCR24.
  Cholesterol <=> Desmosterol. Cholesterol + NADP+ <=> Desmosterol + H+ + NADPH (R01457, EC 1.3.1.72). Catalysed by Delta24-sterol reductase: DHCR24.
  Cholesterol <=> Cholesterol ester. Acyl-CoA + Cholesterol <=> CoA + Cholesterol ester (R01461, EC 2.3.1.26). Catalysed by sterol O-acyltransferase: SOAT1 (114222870), SOAT2 (114225688).
  Cholesterol ester => Cholesterol. Cholesterol ester + H2O <=> Cholesterol + Fatty acid (R01462, EC 3.1.1.13). Catalysed by lysosomal acid lipase/cholesteryl ester hydrolase: LIPA (114210248); bile salt-stimulated lipase: CEL (114198867).
  Calcidiol => Secalciferol. Calcidiol + 2 Reduced adrenal ferredoxin + 2 H+ + Oxygen <=> Secalciferol + 2 Oxidized adrenal ferredoxin + H2O (R09516, EC 1.14.15.16). Catalysed by vitamin D3 24-hydroxylase: CYP24A1 (114225492).
  Calcitriol => Calcitetrol. Calcitriol + 2 Reduced adrenal ferredoxin + 2 H+ + Oxygen <=> Calcitetrol + 2 Oxidized adrenal ferredoxin + H2O (R09515, EC 1.14.15.16). Catalysed by vitamin D3 24-hydroxylase: CYP24A1.

[Compounds on the reference map, across all species]
Cholesterol; trans,trans-Farnesyl diphosphate; Squalene; (S)-2,3-Epoxysqualene; 7-Dehydrocholesterol; Lathosterol; Calcidiol; Calcitriol; Ergosterol; Lanosterol; beta-Sitosterol; Campesterol; Desmosterol; Cycloartenol; Obtusifoliol; Cycloeucalenol; Cholesterol ester; Presqualene diphosphate; 5alpha-Cholest-8-en-3beta-ol; Fecosterol; 4alpha-Methylzymosterol; 7-Dehydrodesmosterol; 14-Demethyllanosterol; 24,25-Dihydrolanosterol; Zymosterol; 5alpha-Cholesta-7,24-dien-3beta-ol; Ergosta-5,7,22,24(28)-tetraen-3beta-ol; Vitamin D2; Stigmasterol; Vitamin D3; Secalciferol; Brassicasterol; Isofucosterol; 24-Methylidenecycloartanol; 4,4-Dimethyl-5alpha-cholesta-8,14,24-trien-3beta-ol; 4alpha-Methyl-5alpha-ergosta-8,14,24(28)-trien-3beta-ol; 24-Methylenelophenol; 24-Ethylidenelophenol; 4alpha-Methylfecosterol; Episterol; 5-Dehydroepisterol; 24-Methylenecholesterol; Delta7-Avenasterol; 5-Dehydroavenasterol; 4alpha-Methylzymosterol-4-carboxylate; 3-Keto-4-methylzymosterol; 4,4-Dimethyl-5alpha-cholesta-8-en-3beta-ol; Calcitetrol; 24-epi-Campesterol; 4alpha-Carboxy-5alpha-cholesta-8,24-dien-3beta-ol; 3beta-Hydroxy-4beta,14alpha-dimethyl-9beta,19-cyclo-5alpha-ergost-24(24(1))-en-4alpha-carboxylate; 3beta-Hydroxyergosta-7,24(24(1))-dien-4alpha-carboxylate; 4alpha-Carboxy-stigmasta-7,24(24(1))-dien-3beta-ol; Cycloeucalenone; Episterone; Avenastenone; Zymosterone

[Modules complete in this genome]
  Cholecalciferol biosynthesis (M00103)
  Cholesterol biosynthesis, FPP => cholesterol (M00101)

[Related pathways]
  Primary bile acid biosynthesis; Steroid hormone biosynthesis; Terpenoid backbone biosynthesis
